# Cell wall organisation > cellulose > cellulose synthase complex (CSC) > microtubule-dependent CSC insertion > regulatory protein (CSI)

Organism: Actinidia chinensis
Source: MapMan bin assignment (PLAZA 5.0)

Genes assigned to this bin (4):
- Actinidia03457
- Actinidia03458
- Actinidia36608
- Actinidia36609

Identifier: 21.1.1.4.2
Parent bin: Cell wall organisation > cellulose > cellulose synthase complex (CSC) > microtubule-dependent CSC insertion
